# Cell cycle organisation > DNA replication > initiation > GINS DNA replication fork maintenance complex > component PSF3

Organism: Beta vulgaris
Source: MapMan bin assignment (PLAZA 5.0)

Genes assigned to this bin (1):
- EL10Ac2g04534

Identifier: 13.2.2.5.3
Parent bin: Cell cycle organisation > DNA replication > initiation > GINS DNA replication fork maintenance complex
